# Cell cycle organisation > mitosis and meiosis > meiotic recombination > meiotic double strand break initiation > meiotic topoisomerase-VI complex > accessory component RHL1

Organism: Vaccinium macrocarpon
Source: MapMan bin assignment (PLAZA 5.0)

Genes assigned to this bin (1):
- vmacro17744

Identifier: 13.3.5.2.1.4
Parent bin: Cell cycle organisation > mitosis and meiosis > meiotic recombination > meiotic double strand break initiation > meiotic topoisomerase-VI complex
